A KEGG organism pathway
Organism: Advenella mimigardefordensis (Prokaryotes > Bacteria > Betaproteobacteria > Advenella)
Genes are placed on KEGG's reference pathway by orthology. The organism may not use every step.

Genes:
- ligA (MIM_c24280): DNA ligase [K01972; EC 6.5.1.2]
- polA (MIM_c14740): DNA polymerase I [K02335; EC 2.7.7.7]
- MIM_c02880: putative DNA helicase [K03657; EC 5.6.2.4]
- uvrD (MIM_c16040): DNA helicase II [K03657; EC 5.6.2.4]
- uvrA1 (MIM_c26860): UvrABC system protein A [K03701]
- uvrA2 (MIM_c38620): uvrABC system protein A [K03701]
- uvrB (MIM_c18190): UvrABC system protein B [K03702]
- uvrC (MIM_c16450): UvrABC system protein C [K03703]
- mfd (MIM_c24400): transcription-repair-coupling factor [K03723; EC 5.6.2.4]

The pathway described above: Nucleotide excision repair - Advenella mimigardefordensis
KEGG pathway amim03420
Class: Genetic Information Processing > Replication and repair
